AGORA2 Achromobacter xylosoxidans NCTC10807: Vitamin B12 metabolism
Organism: Achromobacter xylosoxidans NCTC10807
10 reactions and 2 genes.

- ATP + Cobinamide + proton <=> Adenosyl cobinamide + triphosphate(5-) in the cytosol. Cobinamide adenyltransferase (EC 2.5.1.17), no gene assigned.
- Adenosyl cobinamide + ATP => Adenosyl cobinamide phosphate + ADP + proton in the cytosol. Adenosyl cobinamide kinase (EC 2.7.1.156), no gene assigned.
- Adenosyl cobinamide phosphate + GTP + proton => Adenosine-GDP-cobinamide + Diphosphate in the cytosol. Adenosyl cobinamide phosphate guanyltransferase (EC 2.7.1.156), no gene assigned.
- Adenosine-GDP-cobinamide + N1-(alpha-D-ribosyl)-5,6-dimethylbenzimidazole => Adenosylcobalamin + GMP + proton in the cytosol. Adenosylcobalamin 5-phosphate synthase (EC 3.1.3.73), no gene assigned.
- 2 S-Adenosyl-L-methionine + Coproporphyrinogen III => 2 Carbon dioxide + 2 5-Deoxyadenosine + 2 L-methionine + Protoporphyrinogen IX in the cytosol. Oxygen Independent coproporphyrinogen-III oxidase (EC 1.3.99.22), encoded by Achromobacter_xylosoxidans_NCTC10807__.RAST.CDS.2075.
- N1-(5-Phospho-alpha-D-ribosyl)-5,6-dimethylbenzimidazole + Water => hydrogenphosphate + N1-(alpha-D-ribosyl)-5,6-dimethylbenzimidazole in the cytosol. alpha-ribazole 5-phosphate phosphatase (EC 3.1.3.-), no gene assigned.
- S-Adenosyl-L-methionine + Uroporphyrinogen III <=> S-Adenosyl-L-homocysteine + proton + Precorrin 1 in the cytosol. S adenosyl L methionine uroporphyrinogen III C methyltransferase, encoded by Achromobacter_xylosoxidans_NCTC10807__.RAST.CDS.5053.
- S-Adenosyl-L-methionine + Precorrin 1 <=> S-Adenosyl-L-homocysteine + dihydrosirohydrochlorin in the cytosol. S adenosyl L methionine precorrin 1 C methyltransferase, encoded by Achromobacter_xylosoxidans_NCTC10807__.RAST.CDS.5053.
- dihydrosirohydrochlorin + Nicotinamide adenine dinucleotide => proton + Nicotinamide adenine dinucleotide - reduced + sirohydrochlorin in the cytosol. sirohydrochlorin dehydrogenase (NAD) (EC 1.3.1.76, 2.1.1.107), no gene assigned.
- Fe2+ + sirohydrochlorin => 3 proton + Siroheme in the cytosol. sirohydrochlorin ferrochelatase (EC 2.1.1.107, 1.3.1.76, 4.99.1.4), encoded by Achromobacter_xylosoxidans_NCTC10807__.RAST.CDS.5053.

Genes: Achromobacter_xylosoxidans_NCTC10807__.RAST.CDS.2075, Achromobacter_xylosoxidans_NCTC10807__.RAST.CDS.5053